Fatty acid beta-oxidation in Microbacterium laevaniformans

Class: Lipid metabolism. Proteins placed by automatic annotation (unreviewed entries).

Member: 3-hydroxyacyl-CoA dehydrogenase (EC 1.1.1.35). Genes: fadB (Mlaev_01817, A0A150HDD0)
  a (3S)-3-hydroxyacyl-CoA + NAD(+) = a 3-oxoacyl-CoA + NADH + H(+) [RHEA:22432]
